DTDP-L-rhamnose biosynthesis in Desulfonatronospira thiodismutans ASO3-1

Class: Carbohydrate biosynthesis. Proteins placed by automatic annotation (unreviewed entries).

Member: dTDP-4-dehydrorhamnose 3,5-epimerase (EC 5.1.3.13). Genes: Dthio_PD2712 (D6SKT7)
  dTDP-4-dehydro-6-deoxy-alpha-D-glucose = dTDP-4-dehydro-beta-L-rhamnose [RHEA:16969]
Member: dTDP-4-dehydrorhamnose reductase (EC 1.1.1.133). Genes: Dthio_PD3453 (D6SMV0)
  dTDP-beta-L-rhamnose + NADP(+) = dTDP-4-dehydro-beta-L-rhamnose + NADPH + H(+) [RHEA:21796]
